Organism: Musa acuminata
Source: MapMan bin assignment (PLAZA 5.0)

Genes assigned to this bin (6):
Ma02_g02910 Ma03_g23810 Ma04_g03290 Ma04_g07350 Ma04_g10730 Ma11_g13020

MapMan bin: Protein biosynthesis > ribosome biogenesis > large ribosomal subunit (LSU) > LSU proteome > component RPL10a
Identifier: 17.1.2.1.10
Parent bin: Protein biosynthesis > ribosome biogenesis > large ribosomal subunit (LSU) > LSU proteome
